2763658.3 (emmamglass/ProbioticsAndWomensHealth): Transport
Organism: Ligaoa zhengdingensis
43 reactions.
The model file names no subsystems; reactions are grouped by the subsystem or pathway that their identifiers have in BiGG, VMH, KEGG or MetaCyc, so a group may be only a fragment of its pathway.

1. Vitamin B6 Transport (Plasma Membrane) (rxn13097_c)
   Pyridoxol [extracellular] <-> Pyridoxol [cytosol]

2. Fructose transport via PEP:Pyr PTS (f6p generating) (periplasm) (rxn08535_c)
   D-Fructose [extracellular] + Phosphoenolpyruvate [cytosol] -> Pyruvate [cytosol] + D-fructose-6-phosphate [cytosol]

3. Oxaloacetate Decarboxylase (na pump) (rxn30509_c)
   Oxaloacetate [extracellular] + H+ [extracellular] + 2 Na+ [extracellular] <-> 2 Na+ [cytosol] + CO2 [cytosol] + Pyruvate [cytosol]

4. MAN6P transport in/out via proton symport (rxn05676_c)
   D-mannose-6-phosphate [extracellular] + H+ [extracellular] <-> H+ [cytosol] + D-mannose-6-phosphate [cytosol]

5. Mannose-6-phosphate transport via phosphate antiport (periplasm) (rxn08879_c)
   2 Phosphate [extracellular] + D-mannose-6-phosphate [extracellular] <-> 2 Phosphate [cytosol] + D-mannose-6-phosphate [cytosol]

6. - (rxn32502_c)
   L-Proline [extracellular] + L-Glutamate [extracellular] <-> L-Glutamate [cytosol] + L-Proline [cytosol]

7. Nicotinamide Transport (rxn10867_c)
   Nicotinamide [extracellular] <-> Nicotinamide [cytosol]

8. JM_Cre_733 (rxn34088_c)
   Oxaloacetate [extracellular] + Citrate [extracellular] + H+ [extracellular] <-> Oxaloacetate [cytosol] + H+ [cytosol] + Citrate [cytosol]

9. Cotransport of L-phenylalanine and H+ (rxn40745_c)
   2 L-Phenylalanine [extracellular] + 2 H+ [extracellular] <-> 2 L-Phenylalanine [cytosol] + 2 H+ [cytosol]

10. Cotransport of L-leucine and H+ (rxn46214_c)
   2 L-Leucine [extracellular] + 2 H+ [extracellular] <-> 2 H+ [cytosol] + 2 L-Leucine [cytosol]

11. Cotransport of L-methionine and H+ (rxn47471_c)
   2 L-Methionine [extracellular] + 2 H+ [extracellular] <-> 2 L-Methionine [cytosol] + 2 H+ [cytosol]

12. Light_rxn_1 (rxn31584_c)
   2 NADPH [cytosol] + O2 [cytosol] + 14 H+ [cytosol] -> 2 H2O [extracellular] + 2 NADP [cytosol] + 12 H+ [extracellular]

13. Chloride/Proton Antiport (rxn08233_c)
   2 Cl- [extracellular] + H+ [extracellular] <-> H+ [cytosol] + 2 Cl- [cytosol]

14. magnesium transport in/out via permease (no H+) (rxn05616_c), EC 1.A.35.-.-
   Mg [extracellular] <-> Mg [cytosol]

15. Riboflavin permease (rxn05224_c)
   Riboflavin [extracellular] <-> Riboflavin [cytosol]

16. Tetrathionate Reductase (rxn13752_c)
   Tetrathionate [extracellular] + methymenaquinol 7 [extracellular] <-> methylmenaquinone 7 [cytosol] + 2 H2S2O3 [cytosol]

17. Sulfite Reductase (methylmenaquinone) (rxn13746_c)
   Sulfite [extracellular] + 3 methymenaquinol 7 [extracellular] <-> 3 H2O [cytosol] + H2S [cytosol] + 3 methylmenaquinone 7 [cytosol]

18. deoxycytidine transport via diffusion (extracellular to periplasm) (rxn08317_c)
   Deoxycytidine [extracellular] <-> Deoxycytidine [cytosol]

19. Folate Transport (Plasma Membrane) (rxn29888_c)
   Folate [extracellular] <-> Folate [cytosol]

20. TRANS-RXN0-240.cp (rxn29122_c)
   BIOT [extracellular] <-> BIOT [cytosol]

21. Thiamine transport via diffusion (extracellular to periplasm) (rxn09300_c)
   Thiamin [extracellular] <-> Thiamin [cytosol]

22. TRANS-RXN-227.cm (rxn29082_c)
   Citrulline [extracellular] <-> Citrulline [cytosol]

23. Trans-Rxnbwi-115362.Ce.Maizeexp.Val_Val (rxn05245_c)
   L-Valine [extracellular] <-> L-Valine [cytosol]

24. tryptophan uptake (rxn05222_c)
   L-Tryptophan [extracellular] <-> L-Tryptophan [cytosol]

25. cobalt (Co+2) transport via diffusion (extracellular to periplasm) (rxn08241_c)
   Co2+ [extracellular] <-> Co2+ [cytosol]

26. manganese transport in via permease (no H+) (rxn08947_c)
   Mn2+ [extracellular] <-> Mn2+ [cytosol]

27. sulfate transport exchange via proton symport (rxn10604_c)
   H+ [extracellular] + Sulfite [extracellular] <-> H+ [cytosol] + Sulfite [cytosol]

28. adenosine transport via diffusion (extracellular to periplasm) (rxn08069_c)
   Adenosine [extracellular] <-> Adenosine [cytosol]

29. Choline Transport Via Abc System (rxn05159_c)
   Choline [extracellular] + H2O [extracellular] + ATP [cytosol] -> ADP [cytosol] + Phosphate [cytosol] + H+ [cytosol] + Choline [cytosol]

30. Cotransport of L-histidine and H+ (rxn44825_c)
   2 H+ [extracellular] + 2 L-Histidine [extracellular] <-> 2 H+ [cytosol] + 2 L-Histidine [cytosol]

31. calcium (Ca+2) transport via diffusion (extracellular to periplasm) (rxn08186_c)
   Ca2+ [extracellular] <-> Ca2+ [cytosol]

32. - (rxn33815_c)
   CoproporphyrinogenIII [extracellular] <-> CoproporphyrinogenIII [cytosol]

33. L-threonine transport via diffusion (extracellular to periplasm) (rxn09307_c)
   L-Threonine [extracellular] <-> L-Threonine [cytosol]

34. L-Lysine Transport Out Via Proton Antiport Reversible (rxn05305_c)
   L-Lysine [extracellular] + H+ [extracellular] <-> L-Lysine [cytosol] + H+ [cytosol]

35. sodium independent glutamine/arginine exchange (rxn27379_c)
   L-Arginine [extracellular] + L-Glutamine [extracellular] <-> L-Arginine [cytosol] + L-Glutamine [cytosol]

36. Trans-Rxnbwi-115637.Ce.Maizeexp.Tyr_Tyr (rxn05301_c), EC 2.A.3.1.-
   L-Tyrosine [extracellular] + H+ [extracellular] <-> H+ [cytosol] + L-Tyrosine [cytosol]

37. Aspartate transport via proton symport (2 H) (periplasm) (rxn08169_c)
   L-Aspartate [extracellular] + 2 H+ [extracellular] <-> L-Aspartate [cytosol] + 2 H+ [cytosol]

38. Cotransport of L-glycine and H+ (rxn42058_c)
   2 Glycine [extracellular] + 2 H+ [extracellular] <-> 2 Glycine [cytosol] + 2 H+ [cytosol]

39. Cotransport of L-cysteine and H+ (rxn47074_c)
   2 H+ [extracellular] + 2 L-Cysteine [extracellular] <-> 2 H+ [cytosol] + 2 L-Cysteine [cytosol]

40. L-Isoleucine Transport In Via Sodium Symport (rxn05241_c)
   L-Isoleucine [extracellular] + Na+ [extracellular] <-> L-Isoleucine [cytosol] + Na+ [cytosol]

41. Trans-Rxnbwi-115362.Ce.Maizeexp.Asn_Asn (rxn05220_c)
   L-Asparagine [extracellular] <-> L-Asparagine [cytosol]

42. Cotransport of L-serine and H+ (rxn42988_c)
   2 L-Serine [extracellular] + 2 H+ [extracellular] <-> 2 L-Serine [cytosol] + 2 H+ [cytosol]

43. Cotransport of L-alanine and H+ (rxn47859_c)
   2 L-Alanine [extracellular] + 2 H+ [extracellular] <-> 2 L-Alanine [cytosol] + 2 H+ [cytosol]